# Biofilm formation - Vibrio cholerae - Vibrio cholerae O1 O395
KEGG pathway vco05111
Organism: Vibrio cholerae O1 O395 (Prokaryotes > Bacteria > other Gammaproteobacteria > Vibrio)
Projected from a reference pathway through KEGG orthologs, so not all of it need apply to this organism.
Class: Cellular Processes > Cellular community - prokaryotes

Interactions and regulation (reference wiring, genes placed by orthology)
* flrA induces expression of flrB, flrC and fliA.
* flrB activates flrC by phosphorylation.
* rpoN inhibits rpoS.
* rpoS represses expression of luxO.
* rpoS induces expression of VC0395_A0115 [hapR]/VC0395_A0116 [hapR].
* VC0395_A0115 [hapR]/VC0395_A0116 [hapR] represses expression of VC0395_A2223 [aphA] and VC0395_0287 [vpsT].
* VC0395_A0115 [hapR]/VC0395_A0116 [hapR] induces expression of hap.
* VC0395_A2223 [aphA] induces expression of tcpP, tcpH and VC0395_0287 [vpsT].
* VC0395_0287 [vpsT] induces expression of wecB group (wecB, epsD, cysE, cpsF, VC0395_A0440 [vpsU], VC0395_A0448 [cysE], VC0395_A0443 [cysE], VC0395_A0444 [vpsD], VC0395_A0446 [vpsE], VC0395_A0447 [vpsF], VC0395_A0450 [vpsI], VC0395_A0451 [vpsJ], VC0395_A0458 [wcaJ], VC0395_A0459 [vpsM], VC0395_A0460 [vpsN], VC0395_A0461 [exoP], VC0395_A0462 [vpsP], VC0395_A0463 [vpsQ]) and VC0395_A0453 [rbmA].
* VC0395_A2032 [barA] activates VC0395_A0833 [uvrY] by phosphorylation.
* csrA indirectly activates luxO.
* VC0395_A0567 [aphB] induces expression of tcpP and tcpH.
* The complex of tcpH + tcpP induces expression of tcpN_toxT.
* tcpN_toxT induces expression of tcpA group (tcpA, tcpB, tcpC, tcpD, tcpE, tcpF, tcpI, tcpQ, tcpR, tcpS, tcpT), acfA, acfB, acfC, VC0395_A0370 [acfD] and ctxA.
* tcpN_toxT represses expression of mshA, mshB, mshC and mshD.
* The complex of toxR + toxS induces expression of tcpN_toxT and ompU.
* The complex of toxR + toxS represses expression of ompT.
* The complex of luxP + luxQ activates luxU by phosphorylation.
* luxU activates luxO by phosphorylation.
* luxS is linked to luxQ via AI-2.
* crr/ptsG activates cyaA.
* cyaA is linked to VC0395_A2191 [crp] via 3',5'-Cyclic AMP.
* VC0395_A2191 [crp] indirectly activates VC0395_0456 [cqsA].
* VC0395_A2191 [crp] indirectly inhibits fis and VC0395_A0196 [vpsR].
* VC0395_A2191 [crp] represses expression of tcpP and tcpH.
* VC0395_A0196 [vpsR] induces expression of VC0395_A2223 [aphA], wecB group, epsC group (epsC, gspD, epsE, epsF, epsG, epsH, epsI, epsJ, epsK, epsL, epsM, epsN), VC0395_0287 [vpsT], VC0395_A0455 [rbmC], VC0395_A0453 [rbmA] and VC0395_A1478 [bap1].
* VC0395_0456 [cqsA] is linked to luxN via CAI-1.
* luxN activates luxU by phosphorylation.
* 3',5'-Cyclic diGMP activates VC0395_0287 [vpsT] and mshE.
* mshE activates mshA, mshB, mshC and mshD.

Genes
* luxS (VC0395_A0091): autoinducer-2 production protein [K07173; EC 4.4.1.21]
* luxQ (VC0395_0671): sensor histidine kinase LuxQ [K10909; EC 2.7.13.3, 3.1.3.-]
* luxP (VC0395_0673): luxP protein [K10910]
* VC0395_0456: aminotransferase, class II [K10915; EC 2.3.-.-]
* luxN (VC0395_0455): sensor histidine kinase/response regulator LuxN [K10916; EC 2.7.13.3, 3.1.3.-]
* luxU (VC0395_A0543): phosphorelay protein [K10911]
* luxO (VC0395_A0541): LuxO repressor protein [K10912]
* VC0395_A2758: putative host factor-I [K03666]
* VC0395_A2223: conserved hypothetical protein [K10917]
* VC0395_A0567: transcriptional regulator, LysR family [K10918]
* VC0395_0287: transcriptional regulator, LuxR family [K20918]
* VC0395_A0196: sigma-54 dependent transcriptional regulator [K20919]
* VC0395_A0440: phosphotyrosine protein phosphatase [K20945; EC 3.1.3.48]
* wecB (VC0395_A0441): UDP-N-acetylglucosamine 2-epimerase [K01791; EC 5.1.3.14]
* epsD (VC0395_A0442): UDP-N-acetyl-D-mannosaminuronic acid dehydrogenase [K02472; EC 1.1.1.336]
* cysE (VC0395_A2225): serine acetyltransferase [K00640; EC 2.3.1.30]
* VC0395_A0448: bacterial transferase hexapeptide domain protein [K00640; EC 2.3.1.30]
* VC0395_A0443: bacterial transferase hexapeptide domain protein [K00640; EC 2.3.1.30]
* VC0395_A0444: putative exopolysaccharide biosynthesis protein EpsF [K20921]
* VC0395_A0446: putative polysaccharide export protein [K20946]
* VC0395_A0447: putative membrane protein [K20947]
* VC0395_A0450: putative polysaccharide biosynthesis protein [K20922]
* VC0395_A0451: hypothetical protein [K20948]
* cpsF (VC0395_A0452): UDP-N-acetyl-D-mannosamine transferase [K25886]
* VC0395_A0458: putative capsular polysaccharide biosynthesis glycosyltransferase [K03606; EC 2.7.8.31]
* VC0395_A0459: hypothetical protein [K20920]
* VC0395_A0460: hypothetical protein [K20988]
* VC0395_A0461: putative exopolysaccharide biosynthesis protein [K16554; EC 2.7.10.3]
* VC0395_A0462: conserved hypothetical protein [K20949]
* VC0395_A0463: VanZ like family protein [K20950]
* epsC (VC0395_A2307): general secretion pathway protein C [K02452]
* gspD (VC0395_A2306): general secretion pathway protein D [K02453]
* epsE (VC0395_A2305): general secretion pathway protein E [K02454; EC 7.4.2.8]
* epsF (VC0395_A2304): general secretion pathway protein F [K02455]
* epsG (VC0395_A2303): general secretion pathway protein G [K02456]
* epsH (VC0395_A2302): general secretion pathway protein H [K02457]
* epsI (VC0395_A2301): general secretion pathway protein I [K02458]
* epsJ (VC0395_A2300): general secretion pathway protein J [K02459]
* epsK (VC0395_A2299): general secretion pathway protein K [K02460]
* epsL (VC0395_A2298): general secretion pathway protein L [K02461]
* epsM (VC0395_A2297): cholera toxin secretion protein EpsM [K02462]
* epsN (VC0395_A2296): general secretion pathway protein N [K02463]
* VC0395_A1478: hypothetical protein [K20951]
* VC0395_A0455: hypothetical protein [K20952]
* VC0395_A0453: hypothetical protein [K20953]
* tcpP (VC0395_A0351): toxin co-regulated pilus biosynthesis protein P [K10920]
* tcpH (VC0395_A0352): toxin co-regulated pilus biosynthesis protein H [K10919]
* toxR (VC0395_A0505): cholera toxin transcriptional activator [K10921]
* toxS (VC0395_A0504): regulatory protein ToxS [K10922]
* tcpN_toxT (VC0395_A0363): TCP pilus virulence regulatory protein [K10923]
* ompT (VC0395_A1445): ompT protein [K10940]
* ompU (VC0395_A0162): outer membrane protein OmpU [K08720]
* tcpA (VC0395_A0353): toxin co-regulated pilin [K10930]
* tcpB (VC0395_A0354): toxin co-regulated pilus biosynthesis protein B [K10931]
* tcpC (VC0395_A0356): toxin co-regulated pilus biosynthesis outer membrane protein C [K10932]
* tcpD (VC0395_A0358): toxin co-regulated pilus biosynthesis protein D [K10933]
* tcpE (VC0395_A0361): toxin co-regulated pilus biosynthesis protein E [K10934]
* tcpF (VC0395_A0362): toxin co-regulated pilus biosynthesis protein F [K10935]
* tcpI (VC0395_A0350): toxin co-regulated pilus biosynthesis protein I [K10961]
* tcpQ (VC0395_A0355): toxin co-regulated pilus biosynthesis protein Q [K10962]
* tcpR (VC0395_A0357): toxin co-regulated pilus biosynthesis protein R [K10963]
* tcpS (VC0395_A0359): toxin co-regulated pilus biosynthesis protein S [K10964]
* tcpT (VC0395_A0360): toxin co-regulated pilus biosynthesis protein T [K10965]
* acfA (VC0395_A0368): accessory colonization factor AcfA [K10936]
* acfB (VC0395_A0365): accessory colonization factor AcfB [K10937]
* acfC (VC0395_A0366): accessory colonization factor AcfC [K10938]
* VC0395_A0370: putative lipoprotein [K10939]
* ctxA (VC0395_0512): cholera enterotoxin, A subunit [K10928; EC 2.4.2.36]
* ctxA (VC0395_A1060): cholera enterotoxin, A subunit [K10928; EC 2.4.2.36]
* VC0395_A0115: hemagglutinin/protease regulatory protein [K10913]
* VC0395_A0116: hemagglutinin/protease regulatory protein [K10913]
* hap (VC0395_0371): hemagglutinin/protease [K08604; EC 3.4.24.25]
* VC0395_A2032: sensor histidine kinase/response regulator [K07678; EC 2.7.13.3]
* VC0395_A0833: transcriptional regulator, LuxR family [K07689]
* csrA (VC0395_A0075): carbon storage regulator [K03563]
* crr (VC0395_A0486): PTS system, glucose-specific IIA component [K02777; EC 2.7.1.-]
* ptsG (VC0395_A1599): PTS system, glucose-specific IIBC component [K02779; EC 2.7.1.199]
* cyaA (VC0395_A2397): adenylate cyclase [K05851; EC 4.6.1.1]
* VC0395_A2191: cyclic AMP receptor protein [K10914]
* fis (VC0395_A2685): factor-for-inversion stimulation protein [K03557]
* VC0395_A1195: GGDEF family protein [K20954; EC 2.7.7.65]
* VC0395_A0622: GGDEF family protein [K20955; EC 2.7.7.65]
* VC0395_0065: GGDEF family protein [K20956; EC 2.7.7.65]
* VC0395_A0585: conserved hypothetical protein [K20957; EC 2.7.7.65]
* VC0395_A1874: GGDEF family protein [K20958; EC 2.7.7.65]
* VC0395_A0991: ggdef family protein [K20959; EC 2.7.7.65]
* VC0395_0300: sensory box/GGDEF family protein [K20960; EC 2.7.7.65]
* VC0395_A2031: GGDEF family protein [K20961; EC 2.7.7.65]
* VC0395_0726: GGDEF family protein [K20962; EC 3.1.4.52]
* VC0395_A1194: conserved hypothetical protein [K20963; EC 3.1.4.52]
* vieA (VC0395_A1258): response regulator VieA [K13246; EC 3.1.4.52]
* VC0395_A2383: conserved hypothetical protein [K07181; EC 3.1.4.52]
* VC0395_A2389: GGDEF family protein [K20964; EC 3.1.4.52]
* VC0395_A0184: PAS domain S-box/GGDEF domain protein [K20965; EC 3.1.4.52]
* VC0395_A0233: signal protein domain/GGDEF domain protein [K20966; EC 3.1.4.52]
* mshE (VC0395_A2823): MSHA biogenesis protein MshE [K12276]
* mshA (VC0395_A2827): MSHA pilin protein MshA [K10924]
* mshB (VC0395_A2826): MSHA pilin protein MshB [K10925]
* mshC (VC0395_A2828): MSHA pilin protein MshC [K10926]
* mshD (VC0395_A2829): MSHA pilin protein MshD [K10927]
* flrA (VC0395_A1721): flagellar regulatory protein A [K10941]
* rpoN (VC0395_A2109): RNA polymerase sigma-54 factor [K03092]
* rpoS (VC0395_A0062): RNA polymerase sigma factor RpoS [K03087]
* flrB (VC0395_A1720): flagellar regulatory protein B [K10942; EC 2.7.13.3]
* flrC (VC0395_A1719): flagellar regulatory protein C [K10943]
* fliA (VC0395_A1654): RNA polymerase sigma factor for flagellar operon FliA [K02405]

Modules complete in this genome
* Vibrio cholerae pathogenicity signature, toxin coregulated pilus (M00852)
